L-methionine biosynthesis via salvage pathway in Caldisericum exile AZM16c01

Class: Amino-acid biosynthesis. Proteins placed by automatic annotation (unreviewed entries).

Sub-pathway: L-methionine from S-methyl-5-thio-alpha-D-ribose 1-phosphate
Step 1 of 6: S-methyl-5-thioribose-1-phosphate isomerase (EC 5.3.1.23). Genes: mtnA (CSE_09810, A0A7U6GEU7)
  5-(methylsulfanyl)-alpha-D-ribose 1-phosphate = 5-(methylsulfanyl)-D-ribulose 1-phosphate [RHEA:19989]
